thymine degradation

Organism: Ruegeria pomeroyi DSS-3
Source: RPOM246200Cyc 24.0 (computationally predicted pathway/genome database)

Steps:
1. thymine + NADPH + H+ => 5,6-dihydrothymine + NADP+ (EC 1.3.1.2; RXN-11209)
   enzyme: dihydrothymine dehydrogenase, encoded by SPO_RS09040; evidence: computational, PMID 15189570
2. 5,6-dihydrothymine + H2O => 3-(carbamoylamino)-2-methylpropanoate + H+ (EC 3.5.2.2; RXN-11211)
   enzyme: hydantoinase, encoded by SPO_RS18975
   enzyme: dihydropyrimidinase, encoded by SPO_RS09070
3. 3-(carbamoylamino)-2-methylpropanoate + H2O + 2 H+ => (R)-3-amino-2-methylpropanoate + ammonium + CO2 (EC 3.5.1.6; RXN-11210)
   no enzyme is linked to this step in the database

Genes (3): SPO_RS09040, SPO_RS18975, SPO_RS09070

Identifier: PWY-6430
Synonyms: uracil degradation (reductive)
Pathway class: Pyrimidine Nucleobase Degradation
Linked pathways: thymine -> pyrimidine deoxyribonucleosides degradation
Evidence: computational
